Photosynthesis > photophosphorylation > linear electron flow > ferredoxin-NADP reductase (FNR) activity > FNR membrane-tethering
Brassica oleracea, MapMan bin assignment (PLAZA 5.0)

Identifier: 1.1.5.2.2
Parent bin: Photosynthesis > photophosphorylation > linear electron flow > ferredoxin-NADP reductase (FNR) activity
Child terms with annotated genes: Photosynthesis > photophosphorylation > linear electron flow > ferredoxin-NADP reductase (FNR) activity > FNR membrane-tethering > FNR-recruitment protein (TROL) (2); Photosynthesis > photophosphorylation > linear electron flow > ferredoxin-NADP reductase (FNR) activity > FNR membrane-tethering > FNR-interacting protein (TIC62) (1)

Photosynthesis > photophosphorylation > linear electron flow > ferredoxin-NADP reductase (FNR) activity > FNR membrane-tethering > FNR-recruitment protein (TROL) (2):
BolC3t16157H, BolC9t53021H

Photosynthesis > photophosphorylation > linear electron flow > ferredoxin-NADP reductase (FNR) activity > FNR membrane-tethering > FNR-interacting protein (TIC62) (1):
BolC5t33383H
